Organism: Spirodela polyrhiza
Source: MapMan bin assignment (PLAZA 5.0)

Genes assigned to this bin (2):
- Spipo14G0028200
- Spipo18G0017100

MapMan bin: Protein biosynthesis > ribosome biogenesis > large ribosomal subunit (LSU) > LSU proteome > component RPL27
Identifier: 17.1.2.1.27
Parent bin: Protein biosynthesis > ribosome biogenesis > large ribosomal subunit (LSU) > LSU proteome
